Regulation of GBP-mediated host defense

Organism: Danio rerio
Source: Reactome R-DRE-9968551; GO: negative regulation of defense response to bacterium (GO:1900425)

Inferred computationally, by protein orthology, from the curated human pathway; names of forms and residue numbers follow that pathway's proteins.

Parent pathway: GBP-mediated host defense

PMID: 32783936, 25081641, 21520077, 37797010, 25211704

Steps in order:

Step 1. PIM1 phosphorylates GBP1
Reaction: Homologues of S-farn-C589-GBP1 + 2 ATP → Homologues of S-farn-C589, p-S156, T590-GBP1 + 2 ADP
Compartment: cytosol
Enzyme or catalyst: PIM1, protein serine/threonine kinase activity (EC 2.7.11.-)
Inhibitors (-): S-farn-GBP1:GTP
Where:
  Homologues of S-farn-C589-GBP1 = any of si:ch211-209n20.1 homologue A0A0R4IPT3(1-592) {S-farnesyl-L-cysteine at 589}, S-farn-C589-GBP1, S-farn-C589-GBP1 (gbp4)
  S-farn-C589-GBP1: with S-farnesyl-L-cysteine at 589
  S-farn-C589-GBP1 (gbp4): with S-farnesyl-L-cysteine at 589
  Homologues of S-farn-C589, p-S156, T590-GBP1 = any of phospho-si:ch211-209n20.1 homologue A0A0R4IPT3, phospho-gbp2 homologue E9QF26, phospho-S-farn-C589, p-S156, T590-GBP1 (gbp4), phospho-gbp1
  phospho-si:ch211-209n20.1 homologue A0A0R4IPT3: with O-phospho-L-serine at 156, O-phospho-L-threonine at 590, S-farnesyl-L-cysteine at 589
  phospho-gbp2 homologue E9QF26: with O-phospho-L-serine at 156, O-phospho-L-threonine at 590, S-farnesyl-L-cysteine at 589
  phospho-S-farn-C589, p-S156, T590-GBP1 (gbp4): with O-phospho-L-serine at 156, O-phospho-L-threonine at 590, S-farnesyl-L-cysteine at 589
  phospho-gbp1: with O-phospho-L-serine at 156, O-phospho-L-threonine at 590, S-farnesyl-L-cysteine at 589
  S-farn-GBP1:GTP = complex of Homologues of S-farn-C589-GBP1, GTP
PMID: 25081641, 21520077, 37797010, 25211704
Leads to: step 2

Step 2. SFN binds S-farn-C589,p-S156,T590-GBP1
Reaction: SFN dimer + Homologues of S-farn-C589, p-S156, T590-GBP1 → S-farn-C,p-S,T-GBP1:SFN dimer
Compartment: cytosol
Where:
  SFN dimer = complex of 2 Homologues of SFN
  Homologues of SFN = any of ywhaqa, ywhaqb(1-248)
  S-farn-C,p-S,T-GBP1:SFN dimer = complex of SFN dimer, Homologues of S-farn-C589, p-S156, T590-GBP1
PMID: 37797010

Participating genes (7): A0A0R4IPT3, E9QF26, gbp1, gbp4, pim1, ywhaqa, ywhaqb